# Protein biosynthesis > organelle machinery > mitochondrial ribosome biogenesis > large ribosomal subunit proteome > component bL20m

Organism: Physcomitrium patens
Source: MapMan bin assignment (MapMan store resource 542)

Genes assigned to this bin (1):
- pp3c20_1830v3.1

Identifier: 17.6.1.2.18
Parent bin: Protein biosynthesis > organelle machinery > mitochondrial ribosome biogenesis > large ribosomal subunit proteome
